Organism: Enterocloster lavalensis. Proteins placed by automatic annotation (unreviewed entries).

Member: glycine hydroxymethyltransferase (EC 2.1.2.1). Genes: glyA (SAMN05216313_104131, A0A1I0DF37)
  (6R)-5,10-methylene-5,6,7,8-tetrahydrofolate + glycine + H2O = (6S)-5,6,7,8-tetrahydrofolate + L-serine [RHEA:15481]
Member: methylenetetrahydrofolate reductase (NADH) (EC 1.5.1.54); methylenetetrahydrofolate reductase [NAD(P)H] (EC 1.5.1.20). Genes: SAMN05216313_11044 (A0A1I0FZN7), SAMN05216313_114112 (A0A1I0H5Z2)
  (6S)-5-methyl-5,6,7,8-tetrahydrofolate + NAD(+) = (6R)-5,10-methylene-5,6,7,8-tetrahydrofolate + NADH + H(+) [RHEA:19821]
Member: formate--tetrahydrofolate ligase (EC 6.3.4.3). Genes: fhs (SAMN05216313_101169, A0A1I0ARK2)
  (6S)-5,6,7,8-tetrahydrofolate + formate + ATP = (6R)-10-formyltetrahydrofolate + ADP + phosphate [RHEA:20221]
Member: methylenetetrahydrofolate dehydrogenase (NADP(+)) (EC 1.5.1.5); methenyltetrahydrofolate cyclohydrolase (EC 3.5.4.9). Genes: folD (SAMN05216313_1212, A0A1I0IDT4)
  (6R)-5,10-methylene-5,6,7,8-tetrahydrofolate + NADP(+) = (6R)-5,10-methenyltetrahydrofolate + NADPH [RHEA:22812]
  (6R)-5,10-methenyltetrahydrofolate + H2O = (6R)-10-formyltetrahydrofolate + H(+) [RHEA:23700]

Pathway: tetrahydrofolate interconversion (one-carbon metabolism) in Enterocloster lavalensis.
